Glycogen metabolism

Organism: Drosophila melanogaster
Source: Reactome R-DME-8982491; GO: glycogen metabolic process (GO:0005977)

Inferred computationally, by protein orthology, from the curated human pathway; names of forms and residue numbers follow that pathway's proteins.

References, PMID: 183599, 22248338, 4320262, 18651836, 5264799, 9806880

Parent pathway: Carbohydrate metabolism
Sub-pathways:
- Glycogen synthesis
- Glycogen breakdown (glycogenolysis)

Participating genes (sub-pathways included) (21): AGBE, Akr1B, CG2767, CG31960, CG6083, CG7766, CG8475, CG9485, Gbs-70E, Gbs-76A, Glyp, Glys, Gyg, Pgm1, TpnC25D, TpnC4, TpnC41C, TpnC47D, TpnC73F, UGP, azot